Malonyl-CoA biosynthesis in Iocasia frigidifontis

Class: Lipid metabolism. Proteins placed by automatic annotation (unreviewed entries).

Sub-pathway: malonyl-CoA from acetyl-CoA
Step 1 of 1: biotin carboxylase (EC 6.3.4.14). Genes: accC (GM661_11400, A0A8A7KFP5)
  N(6)-biotinyl-L-lysyl-[protein] + hydrogencarbonate + ATP = N(6)-carboxybiotinyl-L-lysyl-[protein] + ADP + phosphate + H(+) [RHEA:13501]
Step 1 of 1: acetyl-CoA carboxytransferase (EC 2.1.3.15). Genes: accA (GM661_13970, A0A8A7KB20), accD (GM661_13975, A0A8A7KJH9)
  N(6)-carboxybiotinyl-L-lysyl-[protein] + acetyl-CoA = N(6)-biotinyl-L-lysyl-[protein] + malonyl-CoA [RHEA:54728]
